# Propanoate metabolism - Pomacea canaliculata (golden apple snail)
KEGG pathway pcan00640
Organism: Pomacea canaliculata (golden apple snail) (Eukaryotes > Animals > other Protostomes > Mollusks)
Derived from the reference map by orthology, which does not show that the pathway is active here.
Class: Metabolism > Carbohydrate metabolism

## Propanoyl-CoA metabolism, propanoyl-CoA => succinyl-CoA (module M00741, complete in this genome)
Step 1: Propanoyl-CoA => (S)-Methylmalonyl-CoA. ATP + Propanoyl-CoA + HCO3- <=> ADP + Orthophosphate + (S)-Methylmalonyl-CoA (R01859, EC 6.4.1.3). Catalysed by propionyl-CoA carboxylase alpha subunit: 112555901; propionyl-CoA carboxylase beta subunit: 112561953.
Step 2: (S)-Methylmalonyl-CoA <=> (R)-Methylmalonyl-CoA. (R)-Methylmalonyl-CoA <=> (S)-Methylmalonyl-CoA (R02765, EC 5.1.99.1). Catalysed by methylmalonyl-CoA/ethylmalonyl-CoA epimerase: 112554595.
Step 3: (R)-Methylmalonyl-CoA <=> Succinyl-CoA (R00833, EC 5.4.99.2). Catalysed by methylmalonyl-CoA mutase: 112564150.

## Malonate semialdehyde pathway, propanoyl-CoA => acetyl-CoA (module M00013, partly present)
Step 1: Propanoyl-CoA <=> Propenoyl-CoA. Electron-transferring flavoprotein + Propanoyl-CoA <=> Reduced electron-transferring flavoprotein + Propenoyl-CoA (R04432, EC 1.3.8.1). Catalysed by butyryl-CoA dehydrogenase: 112561493. Alternatively: Propanoyl-CoA + Oxygen <=> Propenoyl-CoA + Hydrogen peroxide (R12356, EC 1.3.3.6). Catalysed by acyl-CoA oxidase: 112562531, 112562720, 112562721.
Step 2: Propenoyl-CoA <=> 3-Hydroxypropionyl-CoA. 3-Hydroxypropionyl-CoA <=> Propenoyl-CoA + H2O (R03045, EC 4.2.1.17, 4.2.1.-). Catalysed by enoyl-CoA hydratase: 112570641; enoyl-CoA hydratase / 3-hydroxyacyl-CoA dehydrogenase / 3,2-trans-enoyl-CoA isomerase: 112564830; enoyl-CoA hydratase / long-chain 3-hydroxyacyl-CoA dehydrogenase: 112574360; multifunctional beta-oxidation protein: 112554400.
Step 3: 3-Hydroxypropionyl-CoA => 3-Hydroxypropanoate. 3-Hydroxypropanoate + CoA <=> 3-Hydroxypropionyl-CoA + H2O (R03158, EC 3.1.2.4). Catalysed by 3-hydroxyisobutyryl-CoA hydrolase: 112557052.
Step 4: 3-Hydroxypropanoate <=> 3-Oxopropanoate. Reaction R01608. No gene is listed for this step.
Step 5: 3-Oxopropanoate => Acetyl-CoA. 3-Oxopropanoate + CoA + NAD+ <=> Acetyl-CoA + CO2 + NADH + H+ (R00705, EC 1.2.1.18, 1.2.1.27). Catalysed by malonate-semialdehyde dehydrogenase (acetylating) / methylmalonate-semialdehyde dehydrogenase: 112569739. Alternatively: 3-Oxopropanoate + CoA + NADP+ <=> Acetyl-CoA + CO2 + NADPH + H+ (R00706, EC 1.2.1.18). Catalysed by malonate-semialdehyde dehydrogenase (acetylating) / methylmalonate-semialdehyde dehydrogenase: 112569739.

## Further reactions
* Propanoyl-CoA <=> Propionyladenylate. Propionyladenylate + CoA <=> AMP + Propanoyl-CoA (R00926, EC 6.2.1.1, 6.2.1.17). Catalysed by acetyl-CoA synthetase: 112573112; propionyl-CoA synthetase: 112560473.
* Propionyladenylate <=> Propanoate. ATP + Propanoate <=> Diphosphate + Propionyladenylate (R01354, EC 6.2.1.1, 6.2.1.17). Catalysed by acetyl-CoA synthetase: 112573112; propionyl-CoA synthetase: 112560473.
* Thiamin diphosphate + 2-Oxobutanoate => 2-(alpha-Hydroxypropyl)thiamine diphosphate. 2-Oxobutanoate + Thiamin diphosphate <=> 2-(alpha-Hydroxypropyl)thiamine diphosphate + CO2 (R10996, EC 1.2.4.4). Catalysed by 2-oxoisovalerate dehydrogenase E1 component subunit alpha: 112570590; 2-oxoisovalerate dehydrogenase E1 component subunit beta: 112565560.
* 2-(alpha-Hydroxypropyl)thiamine diphosphate + Enzyme N6-(lipoyl)lysine <=> Enzyme N6-(S-propyldihydrolipoyl)lysine + Thiamin diphosphate (R10997, EC 1.2.4.4). Catalysed by 2-oxoisovalerate dehydrogenase E1 component subunit alpha: 112570590; 2-oxoisovalerate dehydrogenase E1 component subunit beta: 112565560.
* Enzyme N6-(S-propyldihydrolipoyl)lysine => Enzyme N6-(dihydrolipoyl)lysine + Propanoyl-CoA. Propanoyl-CoA + Enzyme N6-(dihydrolipoyl)lysine <=> CoA + Enzyme N6-(S-propyldihydrolipoyl)lysine (R10998, EC 2.3.1.168). Catalysed by 2-oxoisovalerate dehydrogenase E2 component (dihydrolipoyl transacylase): 112574494.
* Enzyme N6-(dihydrolipoyl)lysine => Enzyme N6-(lipoyl)lysine. Enzyme N6-(dihydrolipoyl)lysine + NAD+ <=> Enzyme N6-(lipoyl)lysine + NADH + H+ (R07618, EC 1.8.1.4). Catalysed by dihydrolipoyl dehydrogenase: 112571605.
* beta-Alanine <=> 3-Oxopropanoate. beta-Alanine + 2-Oxoglutarate <=> 3-Oxopropanoate + L-Glutamate (R00908, EC 2.6.1.19). Catalysed by 4-aminobutyrate aminotransferase / (S)-3-amino-2-methylpropionate transaminase: 112553977.
* Acetyl-CoA => Malonyl-CoA. ATP + Acetyl-CoA + HCO3- <=> ADP + Orthophosphate + Malonyl-CoA (R00742, EC 6.4.1.2). Catalysed by acetyl-CoA carboxylase / biotin carboxylase 1: 112565543.
* Malonyl-CoA => Acetyl-CoA. Malonyl-CoA <=> Acetyl-CoA + CO2 (R00233, EC 4.1.1.9). Catalysed by malonyl-CoA decarboxylase: 112566406.
* (S)-Methylmalonyl-CoA => Propanoyl-CoA. (S)-Methylmalonyl-CoA <=> Propanoyl-CoA + CO2 (R00923, EC 4.1.1.-). Catalysed by ethylmalonyl-CoA/methylmalonyl-CoA decarboxylase: 112573749.
* (S)-Methylmalonate semialdehyde => Propanoyl-CoA. (S)-Methylmalonate semialdehyde + CoA + NAD+ <=> Propanoyl-CoA + CO2 + NADH + H+ (R00935, EC 1.2.1.27). Catalysed by malonate-semialdehyde dehydrogenase (acetylating) / methylmalonate-semialdehyde dehydrogenase: 112569739.
* Succinate <=> Succinyl-CoA. GTP + Succinate + CoA <=> GDP + Orthophosphate + Succinyl-CoA (R00432, EC 6.2.1.4). Catalysed by succinyl-CoA synthetase alpha subunit: 112564294; succinyl-CoA synthetase beta subunit: 112572377, 112554792.

## Modules complete in this genome
* Propanoyl-CoA metabolism, propanoyl-CoA => succinyl-CoA (M00741)
